beta-Alanine metabolism - Polaribacter litorisediminis
KEGG pathway plit00410
Organism: Polaribacter litorisediminis (Prokaryotes > Bacteria > Bacteroidota > Polaribacter)
The steps and any description are KEGG's general ones. This genome's genes are matched to them by orthology.
Class: Metabolism > Metabolism of other amino acids

Reactions
* beta-Alanine => Pantothenate. ATP + (R)-Pantoate + beta-Alanine <=> AMP + Diphosphate + Pantothenate (R02473, EC 6.3.2.1). Catalysed by pantoate--beta-alanine ligase: panC (K8354_17805).
* L-Aspartate => beta-Alanine. L-Aspartate <=> beta-Alanine + CO2 (R00489, EC 4.1.1.11). Catalysed by aspartate 1-decarboxylase: K8354_17800.
